MapMan bin: Lipid metabolism > glycerolipid biosynthesis > triacylglycerol > acyl-CoA:diacylglycerol acyltransferase activities > acyl-CoA:diacylglycerol acyltransferase (DGAT1)
Species: Asparagus officinalis
Database: MapMan bin assignment (PLAZA 5.0)
Identifier: 5.2.3.1.1
Parent bin: Lipid metabolism > glycerolipid biosynthesis > triacylglycerol > acyl-CoA:diacylglycerol acyltransferase activities

Genes assigned to this bin (1):
- evm.TU.AsparagusV1_01.2394.V1.1
